Organism: Spongiibacter nanhainus. Proteins placed by automatic annotation (unreviewed entries).

Member: glucosamine-1-phosphate N-acetyltransferase (EC 2.3.1.157); UDP-N-acetylglucosamine diphosphorylase (EC 2.7.7.23). Genes: glmU (I6N98_18390, A0A7T4URE5)
  alpha-D-glucosamine 1-phosphate + acetyl-CoA = N-acetyl-alpha-D-glucosamine 1-phosphate + CoA + H(+) [RHEA:13725]
  N-acetyl-alpha-D-glucosamine 1-phosphate + UTP + H(+) = UDP-N-acetyl-alpha-D-glucosamine + diphosphate [RHEA:13509]
Member: UDP-3-O-(3-hydroxymyristoyl)glucosamine N-acyltransferase (EC 2.3.1.191). Genes: lpxD (I6N98_12260, A0A7T4UP06)
  a UDP-3-O-[(3R)-3-hydroxyacyl]-alpha-D-glucosamine + a (3R)-hydroxyacyl-[ACP] = a UDP-2-N,3-O-bis[(3R)-3-hydroxyacyl]-alpha-D-glucosamine + holo-[ACP] + H(+) [RHEA:53836]
Member: lipid-A-disaccharide synthase (EC 2.4.1.182). Genes: lpxB (I6N98_12245, A0A7T4UQA7)
  a lipid X + a UDP-2-N,3-O-bis[(3R)-3-hydroxyacyl]-alpha-D-glucosamine = a lipid A disaccharide + UDP + H(+) [RHEA:67828]

Pathway: LPS lipid A biosynthesis (bacterial outer membrane biogenesis) in Spongiibacter nanhainus.
